Organism: Ananas comosus
Source: MapMan bin assignment (PLAZA 5.0)

Kinase (1):
LOC109724325

MapMan bin: Cellular respiration > pyruvate oxidation > mitochondrial pyruvate dehydrogenase complex > regulation
Identifier: 2.2.1.4
Parent bin: Cellular respiration > pyruvate oxidation > mitochondrial pyruvate dehydrogenase complex
Child terms with annotated genes: Cellular respiration > pyruvate oxidation > mitochondrial pyruvate dehydrogenase complex > regulation > pyruvate dehydrogenase kinase (1)
